EMBL GEMs Desulfovibrio ferrireducens DSM 16995: Glycolysis / Gluconeogenesis
Organism: Desulfovibrio ferrireducens DSM 16995
18 reactions and 26 genes.
The model file names no subsystems; reactions are grouped by the subsystem or pathway that their identifiers have in BiGG, VMH, KEGG or MetaCyc, so a group may be only a fragment of its pathway.

reaction | equation | compartment | EC | gene rule | PMID
ALCD2y: Alcohol dehydrogenase (ethanol, NADP) | Ethanol + Nicotinamide adenine dinucleotide phosphate <-> Acetaldehyde + H+ + Nicotinamide adenine dinucleotide phosphate - reduced | cytosol | 1.1.1.1, 1.1.1.184, 1.1.1.2 | WP_092158601.1 | -
ENO: Enolase | D-Glycerate 2-phosphate <-> H2O + Phosphoenolpyruvate | cytosol | 4.2.1.11 | WP_092158598.1 | -
PYK: Pyruvate kinase | ADP + H+ + Phosphoenolpyruvate -> ATP + Pyruvate | cytosol | 2.7.1.40 | WP_092160867.1 | -
PPS: Phosphoenolpyruvate synthase | ATP + H2O + Pyruvate -> AMP + 2 H+ + Phosphoenolpyruvate + Phosphate | cytosol | 2.7.9.2 | WP_092159481.1 or WP_092161313.1 | -
FBA: Fructose-bisphosphate aldolase | D-Fructose 1,6-bisphosphate <-> Dihydroxyacetone phosphate + Glyceraldehyde 3-phosphate | cytosol | 4.1.2.13 | WP_092161548.1 or WP_092161869.1 | -
TPI: Triose-phosphate isomerase | Dihydroxyacetone phosphate <-> Glyceraldehyde 3-phosphate | cytosol | 5.3.1.1 | WP_092161384.1 or WP_092161386.1 | -
GAPD: Glyceraldehyde-3-phosphate dehydrogenase | Glyceraldehyde 3-phosphate + Nicotinamide adenine dinucleotide + Phosphate <-> 3-Phospho-D-glyceroyl phosphate + H+ + Nicotinamide adenine dinucleotide - reduced | cytosol | 1.2.1.59 | WP_092158095.1 | -
GAPDi_nadp: Glyceraldehyde-3-phosphate dehydrogenase (NAD(P)+) (phosphorylating) | 3-Phospho-D-glyceroyl phosphate + H+ + Nicotinamide adenine dinucleotide phosphate - reduced -> Glyceraldehyde 3-phosphate + Nicotinamide adenine dinucleotide phosphate + Phosphate | cytosol | 1.2.1.59 | WP_092161549.1 | -
PGK: Phosphoglycerate kinase | 3-Phospho-D-glycerate + ATP <-> 3-Phospho-D-glyceroyl phosphate + ADP | cytosol | 2.7.2.3 | WP_092161384.1 | -
FBP: Fructose-bisphosphatase | D-Fructose 1,6-bisphosphate + H2O -> D-Fructose 6-phosphate + Phosphate | cytosol | 3.1.3.11 | WP_092158416.1 or WP_092163366.1 | -
PGI: Glucose-6-phosphate isomerase | D-Glucose 6-phosphate <-> D-Fructose 6-phosphate | cytosol | 5.3.1.9 | WP_092158014.1 | -
HEX1: Hexokinase (D-glucose:ATP) | ATP + D-Glucose -> ADP + D-Glucose 6-phosphate + H+ | cytosol | 2.7.1.2 | WP_092160948.1 | -
PGM: Phosphoglycerate mutase | D-Glycerate 2-phosphate <-> 3-Phospho-D-glycerate | cytosol | 5.4.2.12 | WP_092160984.1 or WP_092161212.1 or WP_092161840.1 or WP_092163287.1 | -
GLBRAN2: 1,4-alpha-glucan branching enzyme (glycogen -> bglycogen) | Glycogen -> Branching glycogen | cytosol | 2.4.1.18 | WP_092162057.1 | -
GLCP2: Glycogen phosphorylase | Branching glycogen + Phosphate -> D-Glucose 1-phosphate | cytosol | 2.4.1.1 | WP_092158657.1 or WP_092159830.1 | -
GLGC: Glucose-1-phosphate adenylyltransferase | ATP + D-Glucose 1-phosphate + H+ -> ADPglucose + Diphosphate | cytosol | 2.7.7.27 | WP_092161289.1 | -
GLCS1: Glycogen synthase (ADPGlc) | ADPglucose -> ADP + Glycogen + H+ | cytosol | 2.4.1.21 | WP_092158697.1 or WP_092162053.1 | -
GLCP: Glycogen phosphorylase | Glycogen + Phosphate -> D-Glucose 1-phosphate | cytosol | - | WP_092158657.1 or WP_092159830.1 or WP_092161110.1 or WP_092162057.1 | -

Genes: WP_092158601.1, WP_092158598.1, WP_092161548.1, WP_092161869.1, WP_092158416.1, WP_092163366.1, WP_092158095.1, WP_092161549.1, WP_092162057.1, WP_092158657.1, WP_092159830.1, WP_092161110.1, WP_092158697.1, WP_092162053.1, WP_092161289.1, WP_092160948.1, WP_092158014.1, WP_092161384.1, WP_092160984.1, WP_092161212.1, WP_092161840.1, WP_092163287.1, WP_092159481.1, WP_092161313.1, WP_092160867.1, WP_092161386.1